Exchange and demand reactions in Francisella salina
Subsystem of KBase model GCF_000219045.1, a genome-scale metabolic model of Francisella salina. It holds 56 reactions.

Boundary reactions, extracellular space, leaves the system: CO2; Succinate; L-Arginine; Fumarate; Galactose; L-Serine; D-glucose-6-phosphate; Ornithine; Glycerol-3-phosphate; L-Lysine; L-Aspartate; D-Methionine; D-Mannose; Nicotinamide ribonucleotide; D-mannose-6-phosphate; HYXN; L-methionine R-oxide; L-Tyrosine; L-Rhamnose; Xylose; D-Galactonate; Choline; L-Fucose 1-phosphate; Spermidine; L-Malate; Glycerol; L-Methionine S-oxide; L-Glutamate; PPi; L-Arabinose; Putrescine; L-Inositol; L-Methionine; L-Proline.

Boundary reactions, extracellular space, both ways: Fe2+; Co2+; Zn2+; Mg; Cl-; Mn2+; fe3; D-Glucose; NH3; Ni2+; Na+; Phosphate; Ca2+; K+; O2; H+; H2O; Sulfate; Cu2+.

Boundary reactions, cytosol, leaves the system: glycogen(n-1); S-Adenosyl-4-methylthio-2-oxobutanoate; Biomass.